Organism: Lysinibacillus sphaericus. Proteins placed by automatic annotation (unreviewed entries).

Sub-pathway: AMP from ADP
Step 1 of 1: adenylate kinase (EC 2.7.4.3). Genes: adk (LS41612_01240, A0A2S0JV59), adk (LYSIN_03974, A0A2S5CUZ4)
  AMP + ATP = 2 ADP [RHEA:12973]

Sub-pathway: AMP from adenine
Step 1 of 1: adenine phosphoribosyltransferase (EC 2.4.2.7). Genes: apt (LYSIN_00337, A0A2S5CXL7)
  AMP + diphosphate = 5-phospho-alpha-D-ribose 1-diphosphate + adenine [RHEA:16609]

Not placed at a step:
Other members. Genes: apt (LS41612_07410, A0A2S0JYB8)

Pathway: AMP biosynthesis via salvage pathway (purine metabolism) in Lysinibacillus sphaericus.
